One subsystem of EMBL GEMs Bibersteinia trehalosi USDA ARS USMARC 192, a genome-scale metabolic model of Bibersteinia trehalosi USDA ARS USMARC 192: 54 reactions and 69 genes.
The model file names no subsystems; reactions are grouped by the subsystem or pathway that their identifiers have in BiGG, VMH, KEGG or MetaCyc, so a group may be only a fragment of its pathway.

- H+ [extracellular space] + 2-Phosphoglycolate [extracellular space] ⇌ 2-Phosphoglycolate [cytosol] + H+ [cytosol]. 2 Phosphoglycolate transport inout via proton symport, no gene assigned.
- Adenosine [extracellular space] + H+ [extracellular space] → Adenosine [cytosol] + H+ [cytosol]. Adenosine transport in via proton symport, encoded by WP_015433317.1.
- Calcium [cytosol] + H+ [extracellular space] ⇌ H+ [cytosol] + Calcium [extracellular space]. Calcium transport inout via proton antiporter, no gene assigned.
- Citrate [extracellular space] + H+ [extracellular space] + Mn2+ [extracellular space] → Citrate [cytosol] + H+ [cytosol] + Mn2+ [cytosol]. Citrate transport in via Mn complex, no gene assigned.
- H+ [cytosol] + 2 Chloride [extracellular space] ⇌ 2 Chloride [cytosol] + H+ [extracellular space]. Chloride transport via proton antiport (2:1) (periplasm), no gene assigned.
- Cytidine [extracellular space] + H+ [extracellular space] → Cytidine [cytosol] + H+ [cytosol]. Cytidine transport in via proton symport, encoded by WP_015433317.1.
- D-Alanine [extracellular space] + H+ [extracellular space] ⇌ D-Alanine [cytosol] + H+ [cytosol]. D-alanine transport via proton symport, encoded by WP_015432331.1.
- Fe3+ [extracellular space] → Fe3+ [cytosol]. Ferric iron uptake, plasma membrane, encoded by WP_015432641.1 and WP_015432643.1 and WP_025267008.1.
- Phosphoenolpyruvate [cytosol] + D-Fructose [extracellular space] → D-Fructose 1-phosphate [cytosol] + Pyruvate [cytosol]. D-fructose transport via PEP:Pyr PTS, encoded by WP_015432342.1 or (WP_015431954.1 and WP_015431956.1 and WP_015433360.1 and WP_015433361.1).
- Phosphoenolpyruvate [cytosol] + Galactitol [extracellular space] → Galactitol 1-phosphate [cytosol] + Pyruvate [cytosol]. Galactitol transport via PEP:Pyr PTS, no gene assigned.
- Phosphoenolpyruvate [cytosol] + D-Glucosamine [extracellular space] → D-Glucosamine 6-phosphate [cytosol] + Pyruvate [cytosol]. D-glucosamine transport via PEP:Pyr PTS, encoded by WP_015433360.1 and WP_015433361.1 and WP_015433383.1 and WP_015433384.1 and WP_025328913.1.
- D-Gluconate [extracellular space] + H+ [extracellular space] ⇌ D-Gluconate [cytosol] + H+ [cytosol]. D-gluconate transport via proton symport, reversible, encoded by WP_025267406.1 or WP_025267463.1.
- Phosphoenolpyruvate [cytosol] + D-Glucose [extracellular space] → D-Glucose 6-phosphate [cytosol] + Pyruvate [cytosol]. D-glucose transport via PEP:Pyr PTS, encoded by WP_015433360.1 and WP_015433361.1 and WP_015433383.1 and WP_015433384.1 and WP_025328913.1.
- ATP [cytosol] + H2O [cytosol] + L-Glutamine [extracellular space] → ADP [cytosol] + L-Glutamine [cytosol] + H+ [cytosol] + Phosphate [cytosol]. L-glutamine transport via ABC system (EC 3.6.3.21), encoded by WP_015433521.1 and WP_015433522.1 and WP_081601347.1.
- Phosphate [cytosol] + Glycerol 3-phosphate [extracellular space] → Glycerol 3-phosphate [cytosol] + Phosphate [extracellular space]. Glycerol-3-phosphate : phosphate antiporter, encoded by WP_015433116.1.
- H+ [extracellular space] + Hexadecanoate (n-C16:0) [extracellular space] → H+ [cytosol] + Hexadecanoate (n-C16:0) [cytosol]. Hexadecanoate transport via proton symport, encoded by WP_015432773.1.
- H+ [periplasm] + Hexadecanoate (n-C16:0) [periplasm] → H+ [cytosol] + Hexadecanoate (n-C16:0) [cytosol]. Hexadecanoate transport via proton symport, encoded by WP_015432773.1.
- H+ [extracellular space] + L-Isoleucine [extracellular space] ⇌ H+ [cytosol] + L-Isoleucine [cytosol]. L isoleucine reversible transport via proton symport, encoded by WP_015431811.1.
- H+ [extracellular space] + L-Leucine [extracellular space] ⇌ H+ [cytosol] + L-Leucine [cytosol]. L leucine reversible transport via proton symport, encoded by WP_015431811.1.
- L-Lactate [cytosol] + Sodium [cytosol] + 2 H+ [extracellular space] + L-Malate [extracellular space] → 2 H+ [cytosol] + L-Malate [cytosol] + L-Lactate [extracellular space] + Sodium [extracellular space]. Malate HNa lactate antiporter, encoded by WP_015432353.1.
- L-Malate [extracellular space] + Sodium [extracellular space] → L-Malate [periplasm] + Sodium [periplasm]. Na+/malate symporter, encoded by WP_015432701.1.
- ATP [cytosol] + H2O [cytosol] + Maltose [extracellular space] → ADP [cytosol] + H+ [cytosol] + Maltose [cytosol] + Phosphate [cytosol]. Maltose transport via ABC system (EC 3.6.3.19), encoded by WP_015431942.1 and WP_015431943.1 and WP_015431945.1 and WP_025267294.1 and WP_025328997.1.
- ATP [cytosol] + H2O [cytosol] + Maltohexaose [extracellular space] → ADP [cytosol] + H+ [cytosol] + Maltohexaose [cytosol] + Phosphate [cytosol]. Maltohexaose transport via ABC system, encoded by WP_015431942.1 and WP_015431943.1 and WP_015431945.1 and WP_025267294.1 and WP_025328997.1.
- ATP [cytosol] + H2O [cytosol] + Maltotriose [extracellular space] → ADP [cytosol] + H+ [cytosol] + Maltotriose [cytosol] + Phosphate [cytosol]. Maltotriose transport via ABC system (EC 3.6.3), encoded by WP_015431942.1 and WP_015431943.1 and WP_015431945.1 and WP_025267294.1 and WP_025328997.1.
- Phosphoenolpyruvate [cytosol] + D-Mannose [extracellular space] → D-Mannose 6-phosphate [cytosol] + Pyruvate [cytosol]. D-mannose transport via PEP:Pyr PTS, encoded by WP_015433360.1 and WP_015433361.1 and WP_015433383.1 and WP_015433384.1 and WP_025328913.1.
- ATP [cytosol] + H2O [cytosol] + L-Methionine [extracellular space] → ADP [cytosol] + H+ [cytosol] + L-Methionine [cytosol] + Phosphate [cytosol]. L-methionine transport via ABC system, encoded by WP_015432885.1 and WP_015432886.1 and WP_015432887.1.
- Phosphoenolpyruvate [cytosol] + D-Mannitol [extracellular space] → D-Mannitol 1-phosphate [cytosol] + Pyruvate [cytosol]. Mannitol transport via PEP:Pyr PTS, encoded by WP_015431711.1 and WP_015433360.1 and WP_015433361.1.
- ATP [cytosol] + H2O [cytosol] + Methanesulfonate [extracellular space] → ADP [cytosol] + H+ [cytosol] + Methanesulfonate [cytosol] + Phosphate [cytosol]. Methanesulfonate transport via ABC system, no gene assigned.
- 4 H+ [cytosol] + Sodium [cytosol] + NADH [cytosol] + Ubiquinone-8 [cytosol] → NAD+ [cytosol] + Ubiquinol-8 [cytosol] + 3 H+ [periplasm] + Sodium [periplasm]. NADH: quinone oxidoreductas, NQR-type, encoded by WP_015432058.1 and WP_015432059.1 and WP_015432060.1 and WP_015432061.1 and WP_015432063.1 and WP_025267242.1.
- Sodium [cytosol] + 2 H+ [extracellular space] → 2 H+ [cytosol] + Sodium [extracellular space]. Sodium proton antiporter (H:NA is 2), encoded by WP_015431730.1 or WP_015432371.1.
- H+ [extracellular space] + Octadecanoate (n-C18:0) [extracellular space] → H+ [cytosol] + Octadecanoate (n-C18:0) [cytosol]. Octadecanoate transport via proton symport, encoded by WP_015432773.1.
- H+ [periplasm] + Octadecanoate (n-C18:0) [periplasm] → H+ [cytosol] + Octadecanoate (n-C18:0) [cytosol]. Octadecanoate transport via proton symport, encoded by WP_015432099.1.
- H+ [periplasm] + Octadecenoate (n-C18:1) [periplasm] → H+ [cytosol] + Octadecenoate (n-C18:1) [cytosol]. Octadecenoate transport via proton symport, encoded by WP_015432099.1.
- ATP [cytosol] + H2O [cytosol] + Putrescine [extracellular space] → ADP [cytosol] + H+ [cytosol] + Phosphate [cytosol] + Putrescine [cytosol]. Putrescine transport via ABC system (EC 3.6.3.31), encoded by WP_015432141.1 and WP_025267112.1 and WP_025267200.1 and WP_025267201.1.
- Putrescine [cytosol] + Agmatine [periplasm] ⇌ Agmatine [cytosol] + Putrescine [periplasm]. Agmatine/putrescine antiporter (periplasm), encoded by WP_015433243.1.
- H+ [extracellular space] + Raffinose [extracellular space] → H+ [cytosol] + Raffinose [cytosol]. Raffinose transport in via proton symport, no gene assigned.
- ATP [cytosol] + H2O [cytosol] + D-Ribose [extracellular space] → ADP [cytosol] + H+ [cytosol] + Phosphate [cytosol] + D-Ribose [cytosol]. D-ribose transport via ABC system (EC 3.6.3.17), encoded by WP_015431501.1 and WP_015431502.1 and WP_015431504.1 and WP_025267497.1.
- 3 H+ [cytosol] + NAD+ [cytosol] + Ferredoxin (reduced form 4:2) [cytosol] → NADH [cytosol] + 2 H+ [extracellular space] + Ferredoxin (oxidized form 4:2) [cytosol]. Ferredoxin:NAD oxidoreductase ( 2 protons traslocation), encoded by WP_015432075.1 and WP_015432077.1 and WP_015432078.1 and WP_015432083.1 and WP_025267237.1 and WP_025267238.1.
- H+ [extracellular space] + L-Serine [extracellular space] ⇌ H+ [cytosol] + L-Serine [cytosol]. L serine reversible transport via proton symport, encoded by WP_015432736.1.
- H+ [extracellular space] + Shikimate [extracellular space] ⇌ H+ [cytosol] + Shikimate [cytosol]. SKMt2, encoded by WP_015432471.1.
- ATP [cytosol] + H2O [cytosol] + Spermidine [extracellular space] → ADP [cytosol] + H+ [cytosol] + Phosphate [cytosol] + Spermidine [cytosol]. Spermidine transport via ABC system (EC 3.6.3.31), encoded by WP_015432141.1 and WP_025267112.1 and WP_025267200.1 and WP_025267201.1.
- Sulfur [extracellular space] ⇌ Sulfur [cytosol]. Sulfur diffusion, spontaneous (no gene).
- Phosphoenolpyruvate [cytosol] + Sucrose [extracellular space] → Pyruvate [cytosol] + Sucrose 6-phosphate [cytosol]. Sucrose transport via PEP:Pyr PTS, encoded by WP_015431880.1.
- ATP [cytosol] + H2O [cytosol] + Thiamin [extracellular space] → ADP [cytosol] + H+ [cytosol] + Phosphate [cytosol] + Thiamin [cytosol]. Thiamine transport via ABC system, encoded by WP_015431889.1 and WP_015431890.1 and WP_015433188.1.
- H+ [extracellular space] + Thymidine [extracellular space] → H+ [cytosol] + Thymidine [cytosol]. Thymidine transport in via proton symport, encoded by WP_015433317.1.
- Phosphoenolpyruvate [cytosol] + Trehalose [extracellular space] → Pyruvate [cytosol] + Alpha,alpha'-Trehalose 6-phosphate [cytosol]. Trehalose transport via PEP:Pyr PTS (EC 2.7.1.69), encoded by WP_015433232.1 and WP_015433360.1 and WP_015433361.1 and WP_015433362.1.
- H+ [extracellular space] + Tetradecanoate (n-C14:0) [extracellular space] → H+ [cytosol] + Tetradecanoate (n-C14:0) [cytosol]. Tetradecanoate transport via proton symport, encoded by WP_015432773.1.
- H+ [extracellular space] + L-Tyrosine [extracellular space] ⇌ H+ [cytosol] + L-Tyrosine [cytosol]. L tyrosine reversible transport via proton symport, encoded by WP_041777575.1.
- H+ [extracellular space] + Uracil [extracellular space] → H+ [cytosol] + Uracil [cytosol]. Uracil transport in via proton symport, encoded by WP_015433180.1.
- H+ [extracellular space] + L-Valine [extracellular space] ⇌ H+ [cytosol] + L-Valine [cytosol]. L valine reversible transport via proton symport, encoded by WP_015431811.1.
- H+ [extracellular space] + Xanthine [extracellular space] → H+ [cytosol] + Xanthine [cytosol]. Xanthine transport in via proton symport, encoded by WP_015432950.1.
- ATP [cytosol] + H2O [cytosol] + Zinc [extracellular space] → ADP [cytosol] + H+ [cytosol] + Phosphate [cytosol] + Zinc [cytosol]. Zinc transport via ABC system (EC 3.6.3.5), no gene assigned.
- Formate [extracellular space] + H+ [extracellular space] → Formate [cytosol] + H+ [cytosol]. Formate transport in via proton symport, encoded by WP_015432020.1 or WP_025288842.1.
- Formate [cytosol] → Formate [extracellular space]. Formate transport via diffusion, encoded by WP_015432020.1.

Subsystem: Transport